MapMan bin: Vesicle trafficking > ER export trafficking > Coat protein II (COPII) coatomer machinery > coat protein complex > Sec23/24 cargo adaptor subcomplex > component Sec24
Species: Aquilegia oxysepala
Database: MapMan bin assignment (PLAZA 5.0)
Identifier: 22.1.1.1.3.2
Parent bin: Vesicle trafficking > ER export trafficking > Coat protein II (COPII) coatomer machinery > coat protein complex > Sec23/24 cargo adaptor subcomplex

Genes assigned to this bin (1):
- Aqoxy5G01202
